NAD metabolism in Enterococcus faecalis ERR2221228
Subsystem of AGORA2 Enterococcus faecalis ERR2221228, a genome-scale metabolic model of Enterococcus faecalis ERR2221228, version 2.01. It holds 11 reactions and 9 genes.

1. NAD Kinase (NADK), EC 2.7.1.23
   ATP + NAD+ => ADP + H+ + NADP+  (cytosol)
   Genes: ERR2221228.contigs.RAST.CDS.2350

2. NAD kinase (dTTP) (NADK2), EC 2.7.1.23
   dTTP + NAD+ => dTDP + H+ + NADP+  (cytosol)
   Genes: ERR2221228.contigs.RAST.CDS.2350

3. NADH peroxidase (NPR)
   Hydrogen peroxide + H+ + NADH => 2 H2O + NAD+  (cytosol)
   Genes: ERR2221228.contigs.RAST.CDS.1932

4. Purine-Nucleoside Phosphorylase (PNP), EC 2.4.2.-, 2.4.2.1
   phosphate + N-Ribosylnicotinamide <=> H+ + Nicotinamide + alpha-D-Ribose 1-phosphate  (cytosol)
   Genes: (ERR2221228.contigs.RAST.CDS.1841 or ERR2221228.contigs.RAST.CDS.1840) or ERR2221228.contigs.RAST.CDS.1841

5. nicotinamidase (NNAM), EC 3.5.1.19
   H2O + Nicotinamide => Nicotinate + Ammonium  (cytosol)
   Genes: ERR2221228.contigs.RAST.CDS.1337

6. NAPRTase (NAPRT), EC 2.4.2.11
   H+ + Nicotinate + 5-Phospho-alpha-D-ribose 1-diphosphate => Nicotinate D-ribonucleotide + Diphosphate  (cytosol)
   Genes: ERR2221228.contigs.RAST.CDS.2310

7. Nicotinate-Nucleotide Adenylyltransferase (NNATr), EC 2.7.7.1, 2.7.7.18
   ATP + H+ + Nicotinate D-ribonucleotide => Deamino-NAD+ + Diphosphate  (cytosol)
   Genes: ERR2221228.contigs.RAST.CDS.300

8. NAD synthase (nh3) (NADS1), EC 6.3.1.5, 6.3.5.1
   ATP + Deamino-NAD+ + Ammonium => AMP + H+ + NAD+ + Diphosphate  (cytosol)
   Genes: ERR2221228.contigs.RAST.CDS.2309

9. Nicotinate-nucleotide dimethylbenzimidazole phosphoribosyltransferase (NNDMBRT), EC 2.4.2.21
   5,6-Dimethylbenzimidazole + Nicotinate D-ribonucleotide => N1-(5-Phospho-alpha-D-ribosyl)-5,6-dimethylbenzimidazole + H+ + Nicotinate  (cytosol)

10. nucleotide phosphatase (NP1_r), EC 2.4.2.1
   H+ + Nicotinate + alpha-D-Ribose 1-phosphate <=> Nicotinate D-ribonucleoside + phosphate  (cytosol)
   Genes: ERR2221228.contigs.RAST.CDS.1840 or ERR2221228.contigs.RAST.CDS.1841

11. Nicotinate D-Ribonucleotide Phosphohydrolase (NT5C), EC 3.1.3.-, 3.1.3.5
   H2O + Nicotinate D-ribonucleotide => Nicotinate D-ribonucleoside + phosphate  (cytosol)
   Genes: ERR2221228.contigs.RAST.CDS.504